AMP biosynthesis via de novo pathway in Sandaracinobacteroides saxicola

Class: Purine metabolism. Proteins placed by automatic annotation (unreviewed entries).

Sub-pathway: AMP from IMP
Step 1 of 2: adenylosuccinate synthase (EC 6.3.4.4). Genes: purA (H3309_03795, A0A7G5IJT1)
  IMP + L-aspartate + GTP = N(6)-(1,2-dicarboxyethyl)-AMP + GDP + phosphate + 2 H(+) [RHEA:15753]
Step 2 of 2: adenylosuccinate lyase (EC 4.3.2.2). Genes: H3309_16165 (A0A7G5IHG8)
  (2S)-2-[5-amino-1-(5-phospho-beta-D-ribosyl)imidazole-4-carboxamido]succinate = 5-amino-1-(5-phospho-beta-D-ribosyl)imidazole-4-carboxamide + fumarate [RHEA:23920]
  N(6)-(1,2-dicarboxyethyl)-AMP = fumarate + AMP [RHEA:16853]
